Organism: Coffea canephora

Inferred computationally, by protein orthology, from the curated rice pathway; names of forms and residue numbers follow that pathway's proteins.

Steps (the source gives no order):

1. isochorismate synthase, plastid stroma
Inputs: CRSM
Outputs: isochorismate
Location: plastid stroma
Catalysed by: GSCOC_T00042318001, isochorismate synthase activity (EC 5.4.4.2)
Where:
  CRSM = chorismic acid
  isochorismate = isochorismic acid

2. Phenylalanine ammonia-lyase
Inputs: L-Phe
Outputs: NH3 + trans-cinnamate
Location: cytosol
Catalysed by: Homologues of phenylalanine ammonia-lyase (LOC_OS04G43760.1), phenylalanine ammonia-lyase activity (EC 4.3.1.24)
Where:
  L-Phe = L-phenylalanine zwitterion
  trans-cinnamate = trans-cinnamic acid
  Homologues of phenylalanine ammonia-lyase (LOC_OS04G43760.1) = any of GSCOC_T00024202001, GSCOC_T00029438001, GSCOC_T00001383001, GSCOC_T00023699001
Follows, from another pathway: aromatic amino acid transferase
Leads on, in another pathway, to: Trans-cinnamate 4-monooxygenase

Participating genes (5): GSCOC_T00001383001, GSCOC_T00023699001, GSCOC_T00024202001, GSCOC_T00029438001, GSCOC_T00042318001

These steps make up the pathway: Salicylate biosynthesis
Plant Reactome R-CCN-1119261; GO: salicylic acid biosynthetic process (GO:0009697)

Part of: Secondary metabolism